# Pentose and glucuronate interconversions - Salinivibrio sp. YCSC6
KEGG pathway saly00040
Organism: Salinivibrio sp. YCSC6 (Prokaryotes > Bacteria > other Gammaproteobacteria > Salinivibrio)
The steps and any description are KEGG's general ones. This genome's genes are matched to them by orthology.
Class: Metabolism > Carbohydrate metabolism

Reactions
* UDP-glucose <=> UDP-glucuronate. UDP-glucose + H2O + 2 NAD+ <=> UDP-glucuronate + 2 NADH + 2 H+ (R00286, EC 1.1.1.22). Catalysed by UDPglucose 6-dehydrogenase: E8E00_04355, E8E00_04280.
* D-Glucose 1-phosphate => UDP-glucose. UTP + D-Glucose 1-phosphate <=> Diphosphate + UDP-glucose (R00289, EC 2.7.7.9). Catalysed by UTP--glucose-1-phosphate uridylyltransferase: galU (E8E00_04435), galU (E8E00_11950).
* D-Ribulose 5-phosphate <=> D-Xylulose 5-phosphate (R01529, EC 5.1.3.1). Catalysed by ribulose-phosphate 3-epimerase: E8E00_12375.
